Organism: Physcomitrium patens
Source: MapMan bin assignment (PLAZA 5.0)

Genes assigned to this bin (1):
- LOC112285489 (uncharacterized LOC112285489)

MapMan bin: Multi-process regulation > circadian clock system > circadian clock regulator (FIO1)
Identifier: 27.1.8
Parent bin: Multi-process regulation > circadian clock system
